Xylan degradation in Aspergillus tubingensis CBS 134.48

Class: Glycan degradation. Proteins placed by automatic annotation (unreviewed entries).

Other members. Genes: ASPTUDRAFT_132188 (A0A1L9MRN9), ASPTUDRAFT_172437 (A0A1L9N5K0), ASPTUDRAFT_54450 (A0A1L9N604), ASPTUDRAFT_40881 (A0A1L9N662), ASPTUDRAFT_27580 (A0A1L9NBQ9), ASPTUDRAFT_167364 (A0A1L9NDT2), ASPTUDRAFT_35332 (A0A1L9NGC0)
